Cell cycle organisation > mitosis and meiosis > meiotic recombination > meiotic crossover > class II interference-insensitive crossover pathway
Aegilops tauschii, MapMan bin assignment (PLAZA 5.0)

Identifier: 13.3.5.5.2
Parent bin: Cell cycle organisation > mitosis and meiosis > meiotic recombination > meiotic crossover
Child terms with annotated genes: Cell cycle organisation > mitosis and meiosis > meiotic recombination > meiotic crossover > class II interference-insensitive crossover pathway > MUS81-dependent pathway (7); Cell cycle organisation > mitosis and meiosis > meiotic recombination > meiotic crossover > class II interference-insensitive crossover pathway > MUS81-independent pathway (4); Cell cycle organisation > mitosis and meiosis > meiotic recombination > meiotic crossover > class II interference-insensitive crossover pathway > Holliday junction resolvase (GEN1) (1); Cell cycle organisation > mitosis and meiosis > meiotic recombination > meiotic crossover > class II interference-insensitive crossover pathway > Holliday junction resolvase (SEND1) (1)

Cell cycle organisation > mitosis and meiosis > meiotic recombination > meiotic crossover > class II interference-insensitive crossover pathway > MUS81-dependent pathway (7):
- AET3Gv21109600
- AET3Gv20427000
- AET1Gv20199400
- AET2Gv21133900
- AET7Gv21232700
- AET1Gv20251000
- AET2Gv21133600

Cell cycle organisation > mitosis and meiosis > meiotic recombination > meiotic crossover > class II interference-insensitive crossover pathway > MUS81-independent pathway (4):
- AET7Gv20334700
- AET2Gv20361200
- AET2Gv20564400
- AET6Gv20072000

Cell cycle organisation > mitosis and meiosis > meiotic recombination > meiotic crossover > class II interference-insensitive crossover pathway > Holliday junction resolvase (GEN1) (1):
AET5Gv20718800

Cell cycle organisation > mitosis and meiosis > meiotic recombination > meiotic crossover > class II interference-insensitive crossover pathway > Holliday junction resolvase (SEND1) (1):
- AET7Gv20817700
